(R)-pantothenate biosynthesis in Volvox carteri f. nagariensis

Class: Cofactor biosynthesis. Proteins placed by automatic annotation (unreviewed entries).

Sub-pathway: (R)-pantoate from 3-methyl-2-oxobutanoate
Step 1 of 2: 3-methyl-2-oxobutanoate hydroxymethyltransferase (EC 2.1.2.11). Genes: VOLCADRAFT_103773 (D8TP39)
  (6R)-5,10-methylene-5,6,7,8-tetrahydrofolate + 3-methyl-2-oxobutanoate + H2O = 2-dehydropantoate + (6S)-5,6,7,8-tetrahydrofolate [RHEA:11824]

Sub-pathway: (R)-pantothenate from (R)-pantoate and beta-alanine
Step 1 of 1: pantoate--beta-alanine ligase (AMP-forming) (EC 6.3.2.1). Genes: VOLCADRAFT_86503 (D8TGW2), VOLCADRAFT_89713 (D8TSF9), VOLCADRAFT_93630 (D8U2M0)
  (R)-pantoate + beta-alanine + ATP = (R)-pantothenate + AMP + diphosphate + H(+) [RHEA:10912]
